A KEGG organism pathway
Organism: Spiribacter roseus (Prokaryotes > Bacteria > other Gammaproteobacteria > Spiribacter)
Derived from the reference map by orthology, which does not show that the pathway is active here.

Reaction sequence 1
Step 1: UMP <=> UDP. ATP + UMP <=> ADP + UDP (R00158, EC 2.7.4.22). Catalysed by uridylate kinase: BBH56_04345.
Step 2: UDP <=> UTP. ATP + UDP <=> ADP + UTP (R00156, EC 2.7.4.6). Catalysed by nucleoside-diphosphate kinase: BBH56_02205.
Step 3: UTP => CTP. ATP + UTP + Ammonia <=> ADP + Orthophosphate + CTP (R00571, EC 6.3.4.2). Catalysed by CTP synthase: BBH56_04265. Alternatively: ATP + UTP + L-Glutamine + H2O <=> ADP + Orthophosphate + CTP + L-Glutamate (R00573, EC 6.3.4.2). Catalysed by CTP synthase: BBH56_04265.
Step 4: CTP <=> CDP. ATP + CDP <=> ADP + CTP (R00570, EC 2.7.4.6). Catalysed by nucleoside-diphosphate kinase: BBH56_02205.

Reaction sequence 2
Step 1: L-Glutamine => Carbamoyl phosphate. 2 ATP + L-Glutamine + HCO3- + H2O <=> 2 ADP + Orthophosphate + L-Glutamate + Carbamoyl phosphate (R00575, EC 6.3.5.5). Catalysed by carbamoyl-phosphate synthase large subunit: BBH56_02285; carbamoyl-phosphate synthase small subunit: BBH56_02280.
Step 2: Carbamoyl phosphate => N-Carbamoyl-L-aspartate. Carbamoyl phosphate + L-Aspartate <=> Orthophosphate + N-Carbamoyl-L-aspartate (R01397, EC 2.1.3.2). Catalysed by aspartate carbamoyltransferase catalytic subunit: BBH56_00755.
Step 3: N-Carbamoyl-L-aspartate <=> (S)-Dihydroorotate. (S)-Dihydroorotate + H2O <=> N-Carbamoyl-L-aspartate (R01993, EC 3.5.2.3). Catalysed by dihydroorotase: BBH56_00750, BBH56_01585.
Step 4: (S)-Dihydroorotate <=> Orotate. (S)-Dihydroorotate + Quinone <=> Orotate + Hydroquinone (R01868, EC 1.3.5.2). Catalysed by dihydroorotate dehydrogenase: BBH56_04155.
Step 5: Orotate + 5-Phospho-alpha-D-ribose 1-diphosphate <=> Orotidine 5'-phosphate. Orotidine 5'-phosphate + Diphosphate <=> Orotate + 5-Phospho-alpha-D-ribose 1-diphosphate (R01870, EC 2.4.2.10). Catalysed by orotate phosphoribosyltransferase: BBH56_00205.
Step 6: Orotidine 5'-phosphate => UMP. Orotidine 5'-phosphate <=> UMP + CO2 (R00965, EC 4.1.1.23). Catalysed by orotidine-5'-phosphate decarboxylase: BBH56_02645.

Reaction sequence 3
Step 1: UDP => dUDP. dUDP + Thioredoxin disulfide + H2O <=> Thioredoxin + UDP (R02018, EC 1.17.4.1). Catalysed by ribonucleoside-diphosphate reductase alpha chain: BBH56_06235.
Step 2: dUDP <=> dUTP. ATP + dUDP <=> ADP + dUTP (R02331, EC 2.7.4.6). Catalysed by nucleoside-diphosphate kinase: BBH56_02205.
Step 3: dUTP => dUMP. dUTP + H2O <=> dUMP + Diphosphate (R02100, EC 3.6.1.23). Catalysed by dUTP diphosphatase: BBH56_00230.
Step 4: dUMP => dTMP. dUMP + 5,10-Methylenetetrahydrofolate <=> Dihydrofolate + dTMP (R02101, EC 2.1.1.45). Catalysed by thymidylate synthase: BBH56_08425.
Step 5: dTMP => dTDP. ATP + dTMP <=> ADP + dTDP (R02094, EC 2.7.4.9). Catalysed by dTMP kinase: BBH56_03915.
Step 6: dTDP <=> dTTP. ATP + dTDP <=> ADP + dTTP (R02093, EC 2.7.4.6). Catalysed by nucleoside-diphosphate kinase: BBH56_02205.

Reaction sequence 4
Step 1: ADP => dADP. dADP + Thioredoxin disulfide + H2O <=> Thioredoxin + ADP (R02017, EC 1.17.4.1). Catalysed by ribonucleoside-diphosphate reductase alpha chain: BBH56_06235.
Step 2: dADP => dATP. ATP + dADP <=> ADP + dATP (R01137, EC 2.7.4.6). Catalysed by nucleoside-diphosphate kinase: BBH56_02205.
Step 3: New starting compound: GDP => dGDP. dGDP + Thioredoxin disulfide + H2O <=> GDP + Thioredoxin (R02019, EC 1.17.4.1). Catalysed by ribonucleoside-diphosphate reductase alpha chain: BBH56_06235.
Step 4: dGDP => dGTP. ATP + dGDP <=> ADP + dGTP (R01857, EC 2.7.4.6). Catalysed by nucleoside-diphosphate kinase: BBH56_02205.
Step 5: New starting compound: CDP => dCDP. dCDP + Thioredoxin disulfide + H2O <=> Thioredoxin + CDP (R02024, EC 1.17.4.1). Catalysed by ribonucleoside-diphosphate reductase alpha chain: BBH56_06235.
Step 6: dCDP <=> dCTP. ATP + dCDP <=> ADP + dCTP (R02326, EC 2.7.4.6). Catalysed by nucleoside-diphosphate kinase: BBH56_02205.
Step 7: New starting compound: UDP => dUDP. Reaction R02018 (BBH56_06235), as in step 1 of reaction sequence 3.
Step 8: dUDP <=> dUTP. Reaction R02331 (BBH56_02205), as in step 2 of reaction sequence 3.

Further reactions
  Uracil => UMP. UMP + Diphosphate <=> Uracil + 5-Phospho-alpha-D-ribose 1-diphosphate (R00966, EC 2.4.2.9). Catalysed by pyrimidine operon attenuation protein / uracil phosphoribosyltransferase: BBH56_00760.
  UMP => Uridine. UMP + H2O <=> Uridine + Orthophosphate (R00963, EC 3.1.3.5). Catalysed by 5'/3'-nucleotidase: BBH56_04225.
  dUMP => dUDP. ATP + dUMP <=> ADP + dUDP (R02098, EC 2.7.4.9). Catalysed by dTMP kinase: BBH56_03915.
  dUMP => Deoxyuridine. dUMP + H2O <=> Deoxyuridine + Orthophosphate (R02102, EC 3.1.3.5). Catalysed by 5'/3'-nucleotidase: BBH56_04225.
  dTMP => Thymidine. dTMP + H2O <=> Thymidine + Orthophosphate (R01569, EC 3.1.3.5). Catalysed by 5'/3'-nucleotidase: BBH56_04225.
  dTTP => dTMP. dTTP + H2O <=> dTMP + Diphosphate (R11323, EC 3.6.1.9, 3.6.1.-). Catalysed by nucleoside triphosphate diphosphatase: BBH56_04080; nucleoside triphosphate pyrophosphatase: BBH56_07255.
  UTP => UMP. UTP + H2O <=> UMP + Diphosphate (R00662, EC 3.6.1.9, 3.6.1.-). Catalysed by nucleoside triphosphate diphosphatase: BBH56_04080; nucleoside triphosphate pyrophosphatase: BBH56_07255.
  CTP => CMP. CTP + H2O <=> CMP + Diphosphate (R00515, EC 3.6.1.9, 3.6.1.-). Catalysed by nucleoside triphosphate diphosphatase: BBH56_04080; nucleoside triphosphate pyrophosphatase: BBH56_07255.
  CMP => Cytidine. CMP + H2O <=> Cytidine + Orthophosphate (R00511, EC 3.1.3.5). Catalysed by 5'/3'-nucleotidase: BBH56_04225.
  CMP <=> CDP. ATP + CMP <=> ADP + CDP (R00512, EC 2.7.4.25). Catalysed by CMP/dCMP kinase: BBH56_02620.
  dCMP => Deoxycytidine. dCMP + H2O <=> Deoxycytidine + Orthophosphate (R01664, EC 3.1.3.5). Catalysed by 5'/3'-nucleotidase: BBH56_04225.
  dCMP <=> dCDP. ATP + dCMP <=> ADP + dCDP (R01665, EC 2.7.4.25). Catalysed by CMP/dCMP kinase: BBH56_02620.
  2'-Deoxy-5-hydroxymethylcytidine-5'-diphosphate => 2'-Deoxy-5-hydroxymethylcytidine-5'-triphosphate. 2'-Deoxy-5-hydroxymethylcytidine-5'-diphosphate + ATP <=> 2'-Deoxy-5-hydroxymethylcytidine-5'-triphosphate + ADP (R00139, EC 2.7.4.6). Catalysed by nucleoside-diphosphate kinase: BBH56_02205.
  dCTP => dUTP. dCTP + H2O <=> dUTP + Ammonia (R02325, EC 3.5.4.13). Catalysed by dCTP deaminase: dcd (BBH56_01640).
  3'-UMP => Uridine. 3'-UMP + H2O <=> Uridine + Orthophosphate (R01877, EC 3.1.3.6). Catalysed by 5'/3'-nucleotidase: BBH56_04225.
  3'-CMP => Cytidine. 3'-CMP + H2O <=> Cytidine + Orthophosphate (R02370, EC 3.1.3.6). Catalysed by 5'/3'-nucleotidase: BBH56_04225.

Name of this pathway: Pyrimidine metabolism - Spiribacter roseus
KEGG pathway sros00240
Class: Metabolism > Nucleotide metabolism

Modules complete in this genome
  Pyrimidine ribonucleotide biosynthesis, UMP => UDP/UTP,CDP/CTP (M00052)
